Poly-(R)-3-hydroxybutanoate biosynthesis in Natronolimnohabitans innermongolicus JCM 12255

Class: Biopolymer metabolism. Proteins placed by automatic annotation (unreviewed entries).

Other members. Genes: C493_20481 (L9WIF2), C493_20486 (L9WJ71)
